2932264.3 (emmamglass/ProbioticsAndWomensHealth): D-Glutamine and D-glutamate metabolism
Organism: Bowdeniella massiliensis
3 reactions and 4 genes.
The model file names no subsystems; reactions are grouped by the subsystem or pathway that their identifiers have in BiGG, VMH, KEGG or MetaCyc, so a group may be only a fragment of its pathway.
The model names genes by KEGG entries, such as ndk:I601_2734. These are probably homologs, not this organism's own genes.

reaction | equation | compartment | EC | gene rule | PMID
rxn02286_c: UDP-N-acetylmuramate:L-alanine ligase (ADP-forming) | ATP + L-Alanine + UDP-MurNAc → ADP + Phosphate + H+ + UDP-N-acetylmuramoyl-L-alanine | cytosol | 6.3.2.8 | ndk:I601_2734 or tbw:NCTC13354_00287 | -
rxn02008_c: UDP-N-acetylmuramoyl-L-alanine:D-glutamate ligase(ADP-forming) | UDP-N-acetylmuramoyl-L-alanine + D-Glutamate + ATP → UDP-N-acetylmuramoyl-L-alanyl-D-glutamate + ADP + Phosphate + H+ | cytosol | 6.3.2.9 | gez:FE251_05340 | -
rxn00193_c: Glutamate Racemase | L-Glutamate ⇌ D-Glutamate | cytosol | 5.1.1.3 | rla:Rhola_00004030 | -

Genes: gez:FE251_05340, ndk:I601_2734, tbw:NCTC13354_00287, rla:Rhola_00004030